Menaquinone biosynthesis in Collinsella aerofaciens C11

Genome GCF_003856815.1 (Actinomycetota); 2 of 12 orthologous groups present.

- MenH, 2-succinyl-6-hydroxy-2,4-cyclohexadiene-1-carboxylate synthase (COG0596; EC 4.2.99.20): CV096_RS08210 (WP_164473325.1, 265 aa)
- MtnN, Futalosine hydrolase (COG0775; EC 3.2.2.26): CV096_RS02665 (WP_241154656.1, 122 aa), CV096_RS08375 (WP_124786506.1, 246 aa)
Not found in this genome: MenF (COG1169), MenD (COG1165), MenC (COG1441), MenE/FadK (COG0318), MenB (COG0447), FadM (COG0824), MenA (COG1575), MqnA (COG1427), Add (COG1816), MqnD (COG2107)
